EMBL GEMs Lactococcus piscium MKFS47: genome-scale metabolic model of Lactococcus piscium MKFS47
Built automatically with CarveMe from the RefSeq genome (Machado et al. 2018, PMID 30192979).

The model has 1221 reactions, 940 metabolites and 546 genes. Metabolites by compartment: cytosol 681, extracellular space 147, periplasm 112.
The model file names no subsystems; reactions are grouped by the subsystem or pathway that their identifiers have in BiGG, VMH, KEGG or MetaCyc, so a group may be only a fragment of its pathway.

Subsystems (reactions, genes):
- Exchange and demand reactions: 149, 0
- Cell Envelope Biosynthesis: 103, 39
- Glycerophospholipid metabolism: 88, 10
- Nucleotide Salvage Pathway: 85, 36
- Transport: 79, 88
- Alternate Carbon Metabolism: 74, 61
- Cofactor and Prosthetic Group Biosynthesis: 73, 55
- Transport, Inner Membrane: 63, 28
- Transport, Outer Membrane Porin: 33, 1
- Transport, extracellular: 29, 15
- Purine and Pyrimidine Biosynthesis: 21, 20
- Glycolysis / Gluconeogenesis: 21, 32
- Methionine Metabolism: 20, 9
- Inorganic Ion Transport and Metabolism: 20, 8
- Tyrosine, Tryptophan, and Phenylalanine Metabolism: 19, 20
- Arginine and proline metabolism: 18, 14
- Valine, leucine, and isoleucine metabolism: 15, 11
- Membrane Lipid Metabolism: 14, 9
- Threonine and Lysine Metabolism: 13, 12
- Folate Metabolism: 13, 10
- Amino acids and related molecules: 12, 10
- Reactions with no subsystem: 11, 10
- Cysteine Metabolism: 10, 8
- Histidine metabolism: 10, 11
- Pentose phosphate pathway: 10, 14
- Glycine and Serine Metabolism: 9, 9
- Carbohydrates and related molecules: 9, 7
- Oxidative Phosphorylation: 9, 6
- Membrane Metabolism: 9, 0
- 4 hydroxyphenylacetate catabolism: 7, 2
- Aromatic Compounds Degradation, B Ketoadipate pathway: 6, 1
- Transport, Outer Membrane: 6, 1
- Aromatic Compound degradation: 6, 2
- Galactose metabolism: 6, 3
- Pyruvate metabolism: 6, 5
- Murein Recycling: 6, 1
- Citric Acid Cycle: 6, 7
- Alanine and Aspartate Metabolism: 6, 8
- Nucleotides and nucleic acids: 6, 2
- Butanoate metabolism: 5, 2
- PHAs Metabolism: 4, 0
- Starch and sucrose metabolism: 4, 4
- Fatty Acid Metabolism: 4, 0
- Glutamate metabolism: 4, 5
- Methylglyoxal Metabolism: 4, 4
- Lipopolysaccharide Biosynthesis / Recycling: 4, 0
- Nucleotide Metabolism: 3, 3
- Amino Acid Metabolism: 3, 2
- Glycerolipid metabolism: 3, 3
- ATP-driven transport: 3, 8
- Folate biosynthesis: 3, 4
- Glyoxylate and dicarboxylate metabolism: 3, 2
- Glyoxylate Metabolism: 3, 1
- Pyrimidine metabolism: 3, 2
- Murein Biosynthesis: 3, 3
- Anaplerotic Reactions: 3, 4
- NAD Metabolism: 3, 3
- Glycine, serine and threonine metabolism: 2, 1
- Alternate Carbon and Nitrogen source, Amines and Polyamines Metabolism: 2, 2
- Membrane bioenergetics: 2, 1
- Riboflavin metabolism: 2, 2
- Polyprenyl Metabolism: 2, 1
- Glucan Metabolism: 2, 1
- Central Metabolism: 2, 1
- Biomass and maintenance functions: 2, 3
- TCA cycle: 2, 3
- Gluconeogenesis: 2, 1
- Pentose and glucuronate interconversions: 2, 1
- Sulfur metabolism: 2, 0
- Glycine, serine, alanine, and threonine metabolism: 2, 1
- Xylan Metabolism: 2, 1
- Benzoate degradation: 1, 1
- Carbohydrate Metabolism: 1, 1
- Vitamins & Cofactor Biosynthesis: 1, 1
- Pyruvate Met: 1, 1
- Nucleotides: 1, 1
- Purine metabolism (De novo): 1, 2
- Redox Metabolism: 1, 1
- Phenylalanine, tyrosine and tryptophan biosynthesis: 1, 2
- Nitrogen metabolism: 1, 1
- Other Amino Acid Metabolism: 1, 0
- Fatty acid activation: 1, 1
- Energy Metabolism: 1, 0
- Fatty acid synthesis: 1, 0
- Fructose and mannose metabolism: 1, 2
- Phosphate and sulfur: 1, 0
- One carbon pool by folate: 1, 0
- Putative Transporters: 1, 1
- Glutathione metabolism: 1, 2
- Laminarine Metabolism: 1, 1
- 1 2 Propanediol Catabolism: 1, 0
- Nicotinate and nicotinamide metabolism: 1, 1
- Purine metabolism: 1, 1
- Photorespiration/Glyoxylate Degredation: 1, 0
- Propanoate metabolism: 1, 0
- Vitamins and Cofactor Biosynthesis: 1, 1
- Raffinose Metabolism: 1, 2
- Alternate Carbon source: 1, 1
- FUM transport: 1, 1
- Lipopolysaccharide biosynthesis: 1, 1
- Tryptophan metabolism: 1, 2
- Aminosugar metabolism: 1, 1

Biomass reaction Biomass reaction: 0.000215957 10-Formyltetrahydrofolate + 0.497466 L-Alanine + 0.000215957 S-Adenosyl-L-methionine + 0.286451 L-Arginine + 0.233442 L-Asparagine + 0.233442 L-Aspartate + 52.4155 ATP + 0.00504062 Calcium + 0.00504062 Chloride + 0.000557809 Coenzyme A + 9.68419e-05 Co2+ + 0.129292 CTP + 0.000686609 Cu2+ + 0.0886878 L-Cysteine + 0.0253397 DATP + 0.0261638 DCTP + 0.0261638 DGTP + 0.0253397 DTTP + 0.000215957 Flavin adenine dinucleotide oxidized + 0.00650293 Fe2+ + 0.00756142 Fe3+ + 0.254849 L-Glutamine + 0.254849 L-Glutamate + 0.59329 Glycine + 0.208303 GTP + 47.0666 H2O + 0.0917461 L-Histidine + 0.281354 L-Isoleucine + 0.189029 Potassium + 0.436303 L-Leucine + 0.332324 L-Lysine + 0.148832 L-Methionine + 0.00840103 Magnesium + 0.000215957 5,10-Methylenetetrahydrofolate + 0.000669178 Mn2+ + 9.68419e-05 Menaquinol 8 + 0.00177318 Nicotinamide adenine dinucleotide + 0.000432883 Nicotinamide adenine dinucleotide phosphate + 0.179414 L-Phenylalanine + 0.214074 L-Proline + 0.000215957 Pyridoxal 5'-phosphate + 0.000215957 Riboflavin + 0.208977 L-Serine + 0.004201 Sulfate + 0.000215957 5,6,7,8-Tetrahydrofolate + 0.000215957 Thiamine diphosphate + 0.245675 L-Threonine + 0.0550478 L-Tryptophan + 0.133541 L-Tyrosine + 0.0968419 Undecaprenyl-diphospho-N-acetylmuramoyl-(N-acetylglucosamine)-L-ala-D-glu-meso-2,6-diaminopimeloyl-D-ala-D-ala + 0.139553 UTP + 0.409798 L-Valine + 0.000330231 Zinc => 52.2462 ADP + 52.2462 H+ + 52.242 Phosphate + 0.749462 Diphosphate